Klebsiella pneumoniae 11492
===========================

Carbohydrate-active enzymes of this genome, by CAZy family (locus or protein name [GenBank protein]).
Taxonomy ID: 573
Lineage: cellular organisms; Bacteria; Pseudomonadati; Pseudomonadota; Gammaproteobacteria; Enterobacterales; Enterobacteriaceae; Klebsiella; complex; Klebsiella pneumoniae
Glycoside Hydrolases (GH) in 60 proteins; GlycosylTransferases (GT) in 50 proteins; Polysaccharide Lyases (PL) in 1 proteins; Carbohydrate Esterases (CE) in 5 proteins; Carbohydrate-Binding Modules (CBM) in 15 proteins

GH1 (8): C2D60_06925 [AZO98122.1]; C2D60_05355 [AZO97836.1]; C2D60_05445 [AZO97853.1]; C2D60_04495 [AZO97671.1]; C2D60_04075 [AZO97593.1]; C2D60_08225 [AZO98357.1]; C2D60_17160 [AZO99985.1]; C2D60_11790 [AZO98991.1]
GH2 (2): C2D60_14410 [AZO99478.1]; C2D60_13225 (LacZ) [AZO99254.1]
GH3 (2): C2D60_15780 [AZO99731.1]; C2D60_08260 [AZO98363.1]
GH4 (7): C2D60_00510 [AZO96933.1]; C2D60_00105 [AZO96857.1]; C2D60_23255 [AZP01752.1]; C2D60_14520 [AZO99495.1]; C2D60_14915 [AZO99567.1]; C2D60_23955 [AZP01185.1]; C2D60_12795 [AZO99175.1]
GH5+CBM35 (1): C2D60_05350 [AZO97835.1]
GH8 (2): C2D60_01235 [AZO97065.1]; C2D60_01195 [AZO97058.1]
GH13 (4): C2D60_09555 [AZO98585.1]; C2D60_23245 (TreC) [AZP01057.1]; C2D60_12015 [AZO99032.1]; C2D60_00930 [AZO97010.1]
GH18 (1): C2D60_15085 [AZO99600.1]
GH19 (1): C2D60_05880 [AZO97933.1]
GH23 (5): C2D60_06355 [AZO98018.1]; C2D60_10180 [AZO98700.1]; C2D60_24265 [AZP01243.1]; C2D60_03800 [AZO97539.1]; C2D60_21880 [AZP01739.1]
GH23+CBM50+CBM50 (1): C2D60_20670 [AZP00614.1]
GH24 (1): C2D60_15440 [AZO99669.1]
GH31 (2): C2D60_00500 [AZO96931.1]; C2D60_17135 [AZO99980.1]
GH32 (2): C2D60_04435 [AZP01582.1]; C2D60_19010 [AZP00313.1]
GH36 (1): C2D60_25535 [AZP01462.1]
GH37 (2): C2D60_10190 (TreA) [AZO98702.1]; C2D60_01305 (TreF) [AZO97078.1]
GH42 (1): C2D60_19575 [AZP00414.1]
GH43 (1): C2D60_21260 [AZP00715.1]
GH43+CBM91 (2): C2D60_22270 [AZP00887.1]; C2D60_03680 [AZO97520.1]
GH53 (1): C2D60_19580 [AZP00415.1]
GH77 (1): C2D60_01740 [AZO97163.1]
GH102 (1): C2D60_04860 [AZO97741.1]
GH103 (1): C2D60_05530 [AZO97870.1]
GH105 (1): C2D60_09720 [AZO98615.1]
GH186 (1): C2D60_16000 (MdoG) [AZO99772.1]
GHnc (3): C2D60_00940 [AZO97011.1]; C2D60_22095 [AZP00862.1]; C2D60_15825 [AZP01679.1]
GT1 (3): CN549_0191 [AUG89571.1]; C2D60_27040 [AZP01918.1]; C2D60_09320 [AZO98548.1]
GT2 (12): C2D60_23905 (PgaC) [AZP01176.1]; C2D60_08705 [AZO98441.1]; C2D60_00740 [AZO96975.1]; C2D60_01225 (BcsA) [AZO97064.1]; C2D60_08715 [AZO98443.1]; C2D60_00805 [AZO96986.1]; C2D60_14380 [AZO99472.1]; C2D60_01430 [AZO97101.1]; C2D60_08695 [AZO98439.1]; C2D60_00730 [AZO96973.1]; C2D60_01175 (BcsA) [AZO97054.1]; C2D60_15995 [AZO99771.1]
GT4 (5): C2D60_08630 [AZO98428.1]; C2D60_00745 [AZO96976.1]; C2D60_00750 [AZO96977.1]; C2D60_08700 [AZO98440.1]; C2D60_08605 [AZO98424.1]
GT4+GT2 (1): C2D60_22250 [AZP00884.1]
GT5 (1): C2D60_01695 [AZO97154.1]
GT9 (5): C2D60_00780 [AZO96981.1]; C2D60_00765 (fragment) [AZP01555.1]; C2D60_00785 [AZO96982.1]; C2D60_15185 [AZO99620.1]; C2D60_00755 (RfaQ) [AZO96978.1]
GT19 (1): C2D60_20830 [AZP00635.1]
GT20 (1): C2D60_09705 [AZO98612.1]
GT26 (1): C2D60_25045 [AZP01375.1]
GT28 (1): C2D60_21360 (MurG) [AZP00735.1]
GT30 (1): C2D60_00735 [AZO96974.1]
GT35 (3): C2D60_01735 [AZO97162.1]; C2D60_16355 [AZO99838.1]; C2D60_01700 [AZO97155.1]
GT51 (4): C2D60_06525 [AZO98050.1]; C2D60_20990 (MrcB) [AZP00666.1]; C2D60_01835 [AZO97180.1]; C2D60_02645 [AZO97327.1]
GT56 (1): C2D60_25055 [AZP01377.1]
GT73 (1): C2D60_00775 [AZO96980.1]
GT83 (1): C2D60_01445 [AZO97104.1]
GT111+GT8 (1): C2D60_08685 [AZO98437.1]
GT119 (2): C2D60_21365 [AZP00736.1]; C2D60_18135 [AZP00151.1]
GT120 (1): C2D60_25050 [AZP01376.1]
GT121 (2): C2D60_00770 [AZP01556.1]; C2D60_08600 [AZO98423.1]
PL22 (1): C2D60_04410 [AZO97655.1]
CE4 (1): C2D60_12305 [AZO99087.1]
CE4+GH153 (1): C2D60_23900 (PgaB) [AZP01759.1]
CE8 (1): C2D60_17485 [AZP00048.1]
CE9 (1): C2D60_17965 [AZP00127.1]
CE11 (1): C2D60_21330 (LpxC) [AZP00729.1]
CBM34+GH13 (1): C2D60_20025 [AZP00501.1]
CBM41+CBM48+GH13 (1): C2D60_21015 [AZP00670.1]
CBM48+GH13 (2): C2D60_01685 [AZO97152.1]; C2D60_01680 [AZO97151.1]
CBM50 (4): C2D60_04150 [AZO97608.1]; C2D60_09810 [AZO98633.1]; C2D60_12625 [AZO99144.1]; C2D60_05180 [AZO97803.1]
CBM50+CBM50 (2): C2D60_14280 [AZO99453.1]; C2D60_14265 [AZO99451.1]